DCN: predicted functional interactions
Reactome functional interaction network. Organism: Homo sapiens.

DCN has a predicted functional interaction (classifier score) with LUM (0.92).